A KEGG organism pathway
Organism: Roseobacter algicola (ex Choi et al. 2025) (nom. illeg.) (Prokaryotes > Bacteria > Alphaproteobacteria > Roseobacter)
The steps and any description are KEGG's general ones. This genome's genes are matched to them by orthology.
Only part of this genome's gene assignments is listed here.

[Reaction sequence 1 (genes listed for only part of it)]
1) Ammonia => L-Glutamine. Reaction R00253.
2) L-Glutamine => Carbamoyl phosphate. 2 ATP + L-Glutamine + HCO3- + H2O <=> 2 ADP + Orthophosphate + L-Glutamate + Carbamoyl phosphate (R00575, EC 6.3.5.5). Catalysed by carbamoyl-phosphate synthase large subunit: carB (AB4K19_013460); carbamoyl-phosphate synthase small subunit: carA (AB4K19_012320).
3) Carbamoyl phosphate => L-Citrulline. Carbamoyl phosphate + L-Ornithine <=> Orthophosphate + L-Citrulline (R01398, EC 2.1.3.3). Catalysed by ornithine carbamoyltransferase: argF (AB4K19_002440).
4) L-Citrulline => N-(L-Arginino)succinate. Reaction R01954.
5) N-(L-Arginino)succinate => L-Arginine. N-(L-Arginino)succinate <=> Fumarate + L-Arginine (R01086, EC 4.3.2.1). Catalysed by argininosuccinate lyase: argH (AB4K19_002000).
6) L-Arginine => CO2 + Ammonia. Reaction R13308.

[Further reactions]
- N-Acetyl-L-glutamate => N-Acetyl-L-glutamate 5-phosphate. ATP + N-Acetyl-L-glutamate <=> ADP + N-Acetyl-L-glutamate 5-phosphate (R02649, EC 2.7.2.8). Catalysed by acetylglutamate kinase: argB (AB4K19_000515).
- N-Acetyl-L-glutamate 5-phosphate => N-Acetyl-L-glutamate 5-semialdehyde. N-Acetyl-L-glutamate 5-semialdehyde + Orthophosphate + NADP+ <=> N-Acetyl-L-glutamate 5-phosphate + NADPH + H+ (R03443, EC 1.2.1.38). Catalysed by N-acetyl-gamma-glutamyl-phosphate reductase: argC (AB4K19_008720).
- L-Glutamine => Ammonia. L-Glutamine + H2O <=> L-Glutamate + Ammonia (R00256, EC 3.5.1.2, 6.3.5.5). Catalysed by carbamoyl-phosphate synthase large subunit: carB; carbamoyl-phosphate synthase small subunit: carA; phosphoribosylformylglycinamidine synthase subunit PurQ / glutaminase: purQ (AB4K19_007795).
- Urea => Ammonia + HCO3-. Urea + 2 H2O <=> HCO3- + 2 Ammonia (R13420, EC 3.5.1.5). Catalysed by urease subunit alpha: ureC (AB4K19_002745).

This pathway is Arginine biosynthesis - Roseobacter algicola (ex Choi et al. 2025) (nom. illeg.).
KEGG pathway ralg00220
Class: Metabolism > Amino acid metabolism
